A KEGG organism pathway
Organism: Bemisia tabaci (sweet potato whitefly) (Eukaryotes > Animals > Insects > other Insecta)
Derived from the reference map by orthology, which does not show that the pathway is active here.

## Reaction sequence 1 (genes listed for only part of it)
1) 4-Hydroxybenzoate + all-trans-Polyprenyl diphosphate => 4-Hydroxy-3-polyprenylbenzoate. all-trans-Polyprenyl diphosphate + 4-Hydroxybenzoate <=> 4-Hydroxy-3-polyprenylbenzoate + Diphosphate (R05000, EC 2.5.1.39). Catalysed by 4-hydroxybenzoate polyprenyltransferase: Coq2 (109030654), 109041562.
2) 4-Hydroxy-3-polyprenylbenzoate => 3,4-Dihydroxy-5-polyprenylbenzoate. 4-Hydroxy-3-polyprenylbenzoate + 2 Reduced [2Fe-2S] ferredoxin + Oxygen + 2 H+ <=> 3,4-Dihydroxy-5-polyprenylbenzoate + 2 Oxidized [2Fe-2S] ferredoxin + H2O (R08770, EC 1.14.15.45). Catalysed by 4-hydroxy-3-polyprenylbenzoate 5-hydroxylase / 2-methoxy-6-polyprenylphenol 4-hydroxylase: Coq6 (109035008).
3) 3,4-Dihydroxy-5-polyprenylbenzoate => 3-Methoxy-4-hydroxy-5-polyprenylbenzoate. 3,4-Dihydroxy-5-polyprenylbenzoate + S-Adenosyl-L-methionine <=> 3-Methoxy-4-hydroxy-5-polyprenylbenzoate + S-Adenosyl-L-homocysteine (R08771, EC 2.1.1.114). Catalysed by polyprenyldihydroxybenzoate methyltransferase / 3-demethylubiquinol 3-O-methyltransferase: Coq3 (109033909).
4) 3-Methoxy-4-hydroxy-5-polyprenylbenzoate => 2-Polyprenyl-6-methoxyphenol. 3-Methoxy-4-hydroxy-5-polyprenylbenzoate <=> 2-Polyprenyl-6-methoxyphenol + CO2 (R08772, EC 4.1.1.130). Catalysed by 4-hydroxy-3-methoxy-5-polyprenylbenzoate decarboxylase: Coq4 (109034481).
5) 2-Polyprenyl-6-methoxyphenol => 2-Methoxy-6-all-trans-polyprenyl-1,4-benzoquinol. 2-Polyprenyl-6-methoxyphenol + 2 Reduced [2Fe-2S] ferredoxin + Oxygen + 2 H+ <=> 2-Methoxy-6-all-trans-polyprenyl-1,4-benzoquinol + 2 Oxidized [2Fe-2S] ferredoxin + H2O (R13426, EC 1.14.15.46). Catalysed by 4-hydroxy-3-polyprenylbenzoate 5-hydroxylase / 2-methoxy-6-polyprenylphenol 4-hydroxylase: Coq6.
6) 2-Methoxy-6-all-trans-polyprenyl-1,4-benzoquinol => 5-Methoxy-2-methyl-3-(all-trans-polyprenyl)benzene-1,4-diol. S-Adenosyl-L-methionine + 2-Methoxy-6-all-trans-polyprenyl-1,4-benzoquinol <=> S-Adenosyl-L-homocysteine + 5-Methoxy-2-methyl-3-(all-trans-polyprenyl)benzene-1,4-diol (R09737, EC 2.1.1.201). Catalysed by 2-methoxy-6-polyprenyl-1,4-benzoquinol methylase: Coq5 (109033864).
7) 5-Methoxy-2-methyl-3-(all-trans-polyprenyl)benzene-1,4-diol <=> 2-Polyprenyl-3-methyl-6-methoxy-1,4-benzoquinone. Reaction R13456. No gene is listed for this step.
8) 2-Polyprenyl-3-methyl-6-methoxy-1,4-benzoquinone => 2-Polyprenyl-3-methyl-5-hydroxy-6-methoxy-1,4-benzoquinone. 2-Polyprenyl-3-methyl-6-methoxy-1,4-benzoquinone + NADH + Oxygen <=> 2-Polyprenyl-3-methyl-5-hydroxy-6-methoxy-1,4-benzoquinone + NAD+ + H2O (R13408, EC 1.14.13.253). Catalysed by 3-demethoxyubiquinone 3-hydroxylase (NADH): Coq7 (109042464).
9) 2-Polyprenyl-3-methyl-5-hydroxy-6-methoxy-1,4-benzoquinone <=> Ubiquinone. 2-Polyprenyl-3-methyl-5-hydroxy-6-methoxy-1,4-benzoquinone + S-Adenosyl-L-methionine <=> Ubiquinone + S-Adenosyl-L-homocysteine (R08781, EC 2.1.1.64). Catalysed by polyprenyldihydroxybenzoate methyltransferase / 3-demethylubiquinol 3-O-methyltransferase: Coq3.

## Further reactions
5-Methoxy-2-methyl-3-(all-trans-polyprenyl)benzene-1,4-diol => 3-Demethylubiquinol. 5-Methoxy-2-methyl-3-(all-trans-polyprenyl)benzene-1,4-diol + Reduced acceptor + Oxygen <=> 3-Demethylubiquinol + Acceptor + H2O (R12067, EC 1.14.99.60). Catalysed by 3-demethoxyubiquinol 3-hydroxylase: Coq7.
Vitamin K1 epoxide => Phylloquinone. Phylloquinone + Oxidized dithiothreitol + H2O <=> Vitamin K1 epoxide + Dithiothreitol (R03511, EC 1.17.4.4). Catalysed by vitamin-K-epoxide reductase (warfarin-sensitive): Vkor (109041108).
Links 2-Polyprenyl-3-methyl-6-methoxy-1,4-benzoquinone and 2-Polyprenyl-3-methyl-5-hydroxy-6-methoxy-1,4-benzoquinone. 2-Polyprenyl-3-methyl-6-methoxy-1,4-benzoquinone + Reduced acceptor + Oxygen <=> 2-Polyprenyl-3-methyl-5-hydroxy-6-methoxy-1,4-benzoquinone + Acceptor + H2O (R08775, EC 1.14.13.-). Catalysed by 3-demethoxyubiquinol 3-hydroxylase: Coq7.
2,3-Epoxymenaquinone => Menaquinone. 2,3-Epoxymenaquinone + Dithiothreitol <=> Menaquinone + Oxidized dithiothreitol + H2O (R09992, EC 1.17.4.4). Catalysed by vitamin-K-epoxide reductase (warfarin-sensitive): Vkor.
L-Tyrosine => 3-(4-Hydroxyphenyl)pyruvate. L-Tyrosine + 2-Oxoglutarate <=> 3-(4-Hydroxyphenyl)pyruvate + L-Glutamate (R00734, EC 2.6.1.5). Catalysed by tyrosine aminotransferase: Tat (109038594).
3-(4-Hydroxyphenyl)pyruvate => Homogentisate. 3-(4-Hydroxyphenyl)pyruvate + Oxygen <=> Homogentisate + CO2 (R02521, EC 1.13.11.27). Catalysed by 4-hydroxyphenylpyruvate dioxygenase: Hpd (109044557).
4-Coumarate => p-Coumaroyl-CoA. ATP + 4-Coumarate + CoA <=> AMP + Diphosphate + p-Coumaroyl-CoA (R01616, EC 6.2.1.12). Catalysed by 4-coumarate--CoA ligase: 109030970, 109031794, 109035071, 109037670, 109038952, 109038953.
2-Hexaprenyl-3-methyl-5-hydroxy-6-methoxy-1,4-benzoquinone => Ubiquinone. 2-Hexaprenyl-3-methyl-5-hydroxy-6-methoxy-1,4-benzoquinone + S-Adenosyl-L-methionine <=> Ubiquinone-6 + S-Adenosyl-L-homocysteine (R02175, EC 2.1.1.64). Catalysed by polyprenyldihydroxybenzoate methyltransferase / 3-demethylubiquinol 3-O-methyltransferase: Coq3.
S-Adenosyl-L-methionine + 3-Demethylubiquinone-9 <=> S-Adenosyl-L-homocysteine + Ubiquinone-9 (R07235, EC 2.1.1.64). Catalysed by polyprenyldihydroxybenzoate methyltransferase / 3-demethylubiquinol 3-O-methyltransferase: Coq3.
2-Polyprenyl-6-methoxyphenol + Oxygen <=> 2-Polyprenyl-6-methoxy-1,4-benzoquinone + H2O (R08773, EC 1.14.13.-). Catalysed by 4-hydroxy-3-polyprenylbenzoate 5-hydroxylase / 2-methoxy-6-polyprenylphenol 4-hydroxylase: Coq6.
2-Polyprenyl-6-methoxy-1,4-benzoquinone + S-Adenosyl-L-methionine <=> 2-Polyprenyl-3-methyl-6-methoxy-1,4-benzoquinone + S-Adenosyl-L-homocysteine (R08774). Catalysed by 2-methoxy-6-polyprenyl-1,4-benzoquinol methylase: Coq5.

This pathway is Ubiquinone and other terpenoid-quinone biosynthesis - Bemisia tabaci (sweet potato whitefly).
KEGG pathway btab00130
Class: Metabolism > Metabolism of cofactors and vitamins

## Modules complete in this genome
Ubiquinone biosynthesis, eukaryotes, 4-hydroxybenzoate + polyprenyl-PP => ubiquinone (M00128)
